L-phenylalanine biosynthesis in Golovinomyces cichoracearum

Class: Amino-acid biosynthesis. Proteins placed by automatic annotation (unreviewed entries).

Sub-pathway: phenylpyruvate from prephenate
Step 1 of 1: prephenate dehydratase (EC 4.2.1.51). Genes: GcM3_071010 (A0A420ISM4)
  prephenate + H(+) = 3-phenylpyruvate + CO2 + H2O [RHEA:21648]
